Lipopolysaccharide biosynthesis in Acidobacterium capsulatum ATCC 51196

Class: Bacterial outer membrane biogenesis. Proteins placed by automatic annotation (unreviewed entries).

Member: 3-deoxy-8-phosphooctulonate synthase (EC 2.5.1.55). Genes: kdsA (ACP_2344, C1FAE6)
  D-arabinose 5-phosphate + phosphoenolpyruvate + H2O = 3-deoxy-alpha-D-manno-2-octulosonate-8-phosphate + phosphate [RHEA:14053]
